Glutamine biosynthesis in Luteitalea pratensis DSM 100886

Genome GCF_001618865.1 (Acidobacteriota); 5 of 6 orthologous groups present.

- GlnA, Glutamine synthetase (COG0174; EC 6.3.1.2): LuPra_RS30740 (WP_110174945.1, 442 aa)
- GltB1, Glutamate synthase domain 1 (COG0067; EC 1.4.1.13): LuPra_RS27640 (WP_110173755.1, 1541 aa)
- GltB2, Glutamate synthase domain 2 (COG0069; EC 1.4.1.13): LuPra_RS27640 (WP_110173755.1, 1541 aa)
- GltB3, Glutamate synthase domain 3 (COG0070; EC 1.4.1.13): LuPra_RS27640 (WP_110173755.1, 1541 aa)
- GltD, NADPH-dependent glutamate synthase small chain (COG0493; EC 1.4.1.13): LuPra_RS17760 (WP_110171981.1, 452 aa), LuPra_RS20470 (WP_110172469.1, 544 aa), LuPra_RS27635 (WP_110173754.1, 474 aa)
Not found in this genome: GdhA (COG0334)
